Organism: Setaria italica
Source: MapMan bin assignment (PLAZA 5.0)

Genes assigned to this bin (68):
Seita.5G210900, Seita.8G211100, Seita.8G210900, Seita.8G202400, Seita.8G211700, Seita.4G261600, Seita.3G076600, Seita.4G269900, Seita.8G213900, Seita.1G320600, Seita.3G084900, Seita.2G013600, Seita.8G212800, Seita.9G197500, Seita.8G212400, Seita.5G457800, Seita.4G236500, Seita.1G147600, Seita.5G382900, Seita.8G202900, Seita.5G359400, Seita.2G328100, Seita.4G282400, Seita.8G211300, Seita.1G320700,
Seita.6G004600, Seita.1G320800, Seita.1G217400, Seita.8G212100, Seita.J004900, Seita.8G211500, Seita.8G210300, Seita.3G297100, Seita.8G018100, Seita.8G212000, Seita.8G214000, Seita.5G382700, Seita.8G212900, Seita.6G006300, Seita.9G414800, Seita.4G236400, Seita.8G212700, Seita.4G003100, Seita.8G212500, Seita.5G382800, Seita.6G059300, Seita.9G401300, Seita.8G210800, Seita.8G112300, Seita.8G211800,
Seita.5G365900, Seita.5G086300, Seita.7G330200, Seita.8G209600, Seita.5G238100, Seita.8G210700, Seita.2G187400, Seita.7G114900, Seita.3G200300, Seita.5G085900, Seita.8G210000, Seita.9G437000, Seita.8G211600, Seita.5G018000, Seita.8G211000, Seita.2G187300, Seita.5G086100, Seita.8G210600

MapMan bin: Enzyme classification > EC_1 oxidoreductases > EC_1.10 oxidoreductase acting on diphenol or related substance as donor
Identifier: 50.1.10
Parent bin: Enzyme classification > EC_1 oxidoreductases
